Alanine and Aspartate Metabolism in Xenorhabdus nematophila AN6 1
Subsystem of EMBL GEMs Xenorhabdus nematophila AN6 1, a genome-scale metabolic model of Xenorhabdus nematophila AN6 1. It holds 9 reactions and 13 genes.
The model file names no subsystems; reactions are grouped by the subsystem or pathway that their identifiers have in BiGG, VMH, KEGG or MetaCyc, so a group may be only a fragment of its pathway.

1. Alanine racemase, EC 5.1.1.1
   L-Alanine <=> D-Alanine  (cytosol)
   Genes: WP_010848696.1 or WP_013184484.1 or WP_013185532.1

2. D-Amino acid dehydrogenase, EC 1.4.99.1
   D-Alanine + FAD + H2O => FADH2 + Ammonium + Pyruvate  (cytosol)
   Genes: WP_010846055.1

3. L-alanine transaminase, EC 2.6.1.2
   2-Oxoglutarate + L-Alanine <=> L-Glutamate + Pyruvate  (cytosol)
   Genes: WP_010846747.1

4. Aspartate transaminase, EC 2.6.1.1
   2-Oxoglutarate + L-Aspartate <=> L-Glutamate + Oxaloacetate  (cytosol)
   Genes: WP_010845661.1 or WP_010845719.1 or WP_013183933.1

5. L-asparaginase, EC 3.5.1.38
   L-Asparagine + H2O => L-Aspartate + Ammonium  (periplasm)
   Genes: WP_010846046.1 or WP_010846908.1

6. L-asparaginase, EC 3.5.1.38
   L-Asparagine + H2O => L-Aspartate + Ammonium  (cytosol)
   Genes: WP_010846046.1 or WP_010846908.1

7. Asparagine synthase (glutamine-hydrolysing), EC 6.3.5.4
   L-Aspartate + ATP + L-Glutamine + H2O => AMP + L-Asparagine + L-Glutamate + H+ + Diphosphate  (cytosol)
   Genes: WP_013183422.1

8. Asparagine synthetase, EC 6.3.1.1
   L-Aspartate + ATP + Ammonium => AMP + L-Asparagine + H+ + Diphosphate  (cytosol)
   Genes: WP_010846121.1

9. L-aspartase, EC 4.3.1.1
   L-Aspartate => Fumarate + Ammonium  (cytosol)
   Genes: WP_010846342.1

Genes: WP_010848696.1, WP_013184484.1, WP_013185532.1, WP_010846747.1, WP_010846046.1, WP_010846908.1, WP_013183422.1, WP_010846121.1, WP_010846342.1, WP_010845661.1, WP_010845719.1, WP_013183933.1, WP_010846055.1